Pathway: Glycerophospholipid metabolism - Acholeplasma oculi
KEGG pathway aoc00564
Organism: Acholeplasma oculi (Prokaryotes > Bacteria > Mycoplasmatota > Acholeplasma)
The steps and any description are KEGG's general ones. This genome's genes are matched to them by orthology.
Class: Metabolism > Lipid metabolism

[Reactions]
  Phosphatidate => CDP-diacylglycerol. CTP + Phosphatidate <=> Diphosphate + CDP-diacylglycerol (R01799, EC 2.7.7.41). Catalysed by phosphatidate cytidylyltransferase: cdsA (Aocu_03420).
  sn-Glycero-3-phosphocholine => sn-Glycerol 3-phosphate + Choline. sn-Glycero-3-phosphocholine + H2O <=> Choline + sn-Glycerol 3-phosphate (R01030, EC 3.1.4.46). Catalysed by glycerophosphoryl diester phosphodiesterase: ugpQ1 (Aocu_09820), ugpQ2 (Aocu_14120).
  sn-Glycerol 3-phosphate <=> Glycerone phosphate. sn-Glycerol 3-phosphate + NAD+ <=> Glycerone phosphate + NADH + H+ (R00842, EC 1.1.1.94). Catalysed by glycerol-3-phosphate dehydrogenase (NAD(P)+): gpsA (Aocu_09940).
  1-Acyl-sn-glycerol 3-phosphate => Phosphatidate. Phosphatidate + CoA <=> 1-Acyl-sn-glycerol 3-phosphate + Acyl-CoA (R02241, EC 2.3.1.51). Catalysed by 1-acyl-sn-glycerol-3-phosphate acyltransferase: plsC (Aocu_07580).
  sn-Glycerol 3-phosphate <=> Glycerone phosphate. sn-Glycerol 3-phosphate + NADP+ <=> Glycerone phosphate + NADPH + H+ (R00844, EC 1.1.1.94). Catalysed by glycerol-3-phosphate dehydrogenase (NAD(P)+): gpsA.
  sn-Glycerol 3-phosphate => 1-Acyl-sn-glycerol 3-phosphate. Acyl phosphate + sn-Glycerol 3-phosphate <=> 1-Acyl-sn-glycerol 3-phosphate + Orthophosphate (R12241, EC 2.3.1.275). Catalysed by acyl phosphate:glycerol-3-phosphate acyltransferase: plsY (Aocu_06850).
  sn-Glycero-3-phosphoethanolamine => Ethanolamine + sn-Glycerol 3-phosphate. sn-Glycero-3-phosphoethanolamine + H2O <=> Ethanolamine + sn-Glycerol 3-phosphate (R01470, EC 3.1.4.46). Catalysed by glycerophosphoryl diester phosphodiesterase: ugpQ1, ugpQ2.
  CDP-diacylglycerol => Phosphatidylglycerophosphate. CDP-diacylglycerol + sn-Glycerol 3-phosphate <=> CMP + Phosphatidylglycerophosphate (R01801, EC 2.7.8.5). Catalysed by CDP-diacylglycerol---glycerol-3-phosphate 3-phosphatidyltransferase: pgsA (Aocu_10160).
  Phosphatidylglycerophosphate => Phosphatidylglycerol. Phosphatidylglycerophosphate + H2O <=> Phosphatidylglycerol + Orthophosphate (R02029, EC 3.1.3.27). Catalysed by phosphatidylglycerophosphatase: yqeG (Aocu_10260).
  Phosphatidylglycerol => Cardiolipin. 2 Phosphatidylglycerol <=> Cardiolipin + Glycerol (R07390, EC 2.7.8.-). Catalysed by cardiolipin synthase A/B: cls (Aocu_14230).
